AMP biosynthesis via de novo pathway in Deinococcus koreensis

Class: Purine metabolism. Proteins placed by automatic annotation (unreviewed entries).

Sub-pathway: AMP from IMP
Step 1 of 2: adenylosuccinate synthase (EC 6.3.4.4). Genes: purA (CVO96_03830, A0A2K3UVN9)
  IMP + L-aspartate + GTP = N(6)-(1,2-dicarboxyethyl)-AMP + GDP + phosphate + 2 H(+) [RHEA:15753]
Step 2 of 2: adenylosuccinate lyase (EC 4.3.2.2). Genes: CVO96_02655 (A0A2K3UV48)
  N(6)-(1,2-dicarboxyethyl)-AMP = fumarate + AMP [RHEA:16853]
  (2S)-2-[5-amino-1-(5-phospho-beta-D-ribosyl)imidazole-4-carboxamido]succinate = 5-amino-1-(5-phospho-beta-D-ribosyl)imidazole-4-carboxamide + fumarate [RHEA:23920]
